Pathway: Peroxisome - Staphylococcus aureus subsp. aureus Newman
KEGG pathway sae04146
Organism: Staphylococcus aureus subsp. aureus Newman (Prokaryotes > Bacteria > Bacilli > Staphylococcus)
Projected from a reference pathway through KEGG orthologs, so not all of it need apply to this organism.
Class: Cellular Processes > Transport and catabolism

Peroxisomes are essential organelles that play a key role in redox signalling and lipid homeostasis. They contribute to many crucial metabolic processes such as fatty acid oxidation, biosynthesis of ether lipids and free radical detoxification. The biogenesis of peroxisomes starts with the early peroxins PEX3, PEX16 and PEX19 and proceeds via several steps. The import of membrane proteins into peroxisomes needs PEX19 for recognition, targeting and insertion via docking at PEX3. Matrix proteins in the cytosol are recognized by peroxisomal targeting signals (PTS) and transported to the docking complex at the peroxisomal membrane. Peroxisomes' deficiencies lead to severe and often fatal inherited peroxisomal disorders (PD). PDs are usually classified in two groups. The first group is disorders of peroxisome biogenesis which include Zellweger syndrome, and the second group is single peroxisomal enzyme deficiencies.

Genes:
  fadE (NWMN_0170): acyl-CoA synthetase FadE homolog [K01897; EC 6.2.1.3]
  mvaK1 (NWMN_0553): mevalonate kinase [K00869; EC 2.7.1.36]
  citC (NWMN_1587): isocitrate dehydrogenase, NADP-dependent [K00031; EC 1.1.1.42]
  katA (NWMN_1246): catalase [K03781; EC 1.11.1.6]
  sodM (NWMN_0077): superoxide dismutase [K04564; EC 1.15.1.1]
  sodA (NWMN_1456): superoxide dismutase Mn/Fe family protein [K04564; EC 1.15.1.1]
